9305 (GEMsforTrophicLevels): Pool reactions (part 1 of 2)
Organism: Sarcophilus harrisii
49 reactions and 15 genes.

1. HMR_0010, EC 3.1.1.23
   1-acylglycerol-VLDL pool + H2O → glycerol + fatty acid-VLDL pool  (cytosol)
   Genes: ABHD6 or ABHD12 or MGLL

2. HMR_0011
   0.5 fatty acid-chylomicron pool + 0.5 fatty acid-VLDL pool → fatty acid-uptake pool  (extracellular)

3. HMR_0012
   fatty acid-uptake pool → 0.0001 (10Z)-heptadecenoic acid + 0.0001 (11Z,14Z)-eicosadienoic acid + 0.0001 (11Z,14Z,17Z)-eicosatrienoic acid + 0.0001 (13Z)-eicosenoic acid + 0.0001 (13Z)-octadecenoic acid + 0.0001 (13Z,16Z)-docosadienoic acid + 0.0001 (4Z,7Z,10Z,13Z,16Z)-DPA + 0.0001 (6Z,9Z)-octadecadienoic acid + 0.0001 (6Z,9Z,12Z,15Z,18Z)-TPA + 0.0001 (6Z,9Z,12Z,15Z,18Z,21Z)-THA + 0.0001 (7Z)-octadecenoic acid + 0.0001 (7Z)-tetradecenoic acid + 0.0001 (9E)-tetradecenoic acid + 0.0001 (9Z,12Z,15Z,18Z)-TTA + 0.0001 (9Z,12Z,15Z,18Z,21Z)-TPA + 0.0001 10,13,16,19-docosatetraenoic acid + 0.0001 10,13,16-docosatriynoic acid + 0.0001 12,15,18,21-tetracosatetraenoic acid + 0.0001 13,16,19-docosatrienoic acid + 0.0001 7-palmitoleic acid + 0.0001 8,11-eicosadienoic acid + 0.0001 9-eicosenoic acid + 0.0001 9-heptadecylenic acid + 0.0001 adrenic acid + 0.0082 arachidonate + 0.0001 behenic acid + 0.0001 cerotic acid + 0.0001 cis-cetoleic acid + 0.0001 cis-erucic acid + 0.0001 cis-gondoic acid + 0.0001 cis-vaccenic acid + 0.0041 DHA + 0.002 dihomo-gamma-linolenate + 0.0001 DPA + 0.0001 eicosanoate + 0.0001 elaidate + 0.001 EPA + 0.0001 gamma-linolenate + 0.0001 henicosanoic acid + 0.0001 lauric acid + 0.0001 lignocerate + 0.1535 linoleate + 0.0092 linolenate + 0.0001 margaric acid + 0.0001 mead acid + 0.0338 myristic acid + 0.0001 nervonic acid + 0.0001 nonadecylic acid + 0.3837 oleate + 0.0001 omega-3-arachidonic acid + 0.3015 palmitate + 0.0522 palmitolate + 0.0001 pentadecylic acid + 0.0001 physeteric acid + 0.046 stearate + 0.0001 stearidonic acid + 0.0001 tricosanoic acid + 0.0001 tridecylic acid + 0.0001 ximenic acid  (extracellular)

4. HMR_0013, EC 3.1.1.34
   HDL → 20 cholesterol + 160 cholesterol-ester pool + HDL remnant  (extracellular)
   Genes: LPL

5. HMR_0014, EC 3.1.1.34
   LDL → 680 cholesterol + 1515 cholesterol-ester pool + LDL remnant  (extracellular)
   Genes: LPL

6. HMR_0477
   2 bile-PC pool + PC-LD pool + PE-LD pool → phospholipids extracellular pool  (extracellular)

7. HMR_0685
   fatty acid-LD-TG1 pool (liver tissue) → 0.0001 (10Z)-heptadecenoic acid + 0.0001 (11Z,14Z)-eicosadienoic acid + 0.0001 (11Z,14Z,17Z)-eicosatrienoic acid + 0.0001 (13Z)-eicosenoic acid + 0.0001 (13Z)-octadecenoic acid + 0.0001 (13Z,16Z)-docosadienoic acid + 0.0001 (4Z,7Z,10Z,13Z,16Z)-DPA + 0.0001 (6Z,9Z)-octadecadienoic acid + 0.0001 (6Z,9Z,12Z,15Z,18Z)-TPA + 0.0001 (6Z,9Z,12Z,15Z,18Z,21Z)-THA + 0.0001 (7Z)-octadecenoic acid + 0.0001 (7Z)-tetradecenoic acid + 0.0001 (9E)-tetradecenoic acid + 0.0001 (9Z,12Z,15Z,18Z)-TTA + 0.0001 (9Z,12Z,15Z,18Z,21Z)-TPA + 0.0001 10,13,16,19-docosatetraenoic acid + 0.0001 10,13,16-docosatriynoic acid + 0.0001 12,15,18,21-tetracosatetraenoic acid + 0.0001 13,16,19-docosatrienoic acid + 0.0001 7-palmitoleic acid + 0.0001 8,11-eicosadienoic acid + 0.0001 9-eicosenoic acid + 0.0001 9-heptadecylenic acid + 0.0001 adrenic acid + 0.0024 arachidonate + 0.0001 behenic acid + 0.0001 cerotic acid + 0.0001 cis-cetoleic acid + 0.0001 cis-erucic acid + 0.0001 cis-gondoic acid + 0.0208 cis-vaccenic acid + 0.0005 DHA + 0.0013 dihomo-gamma-linolenate + 0.0017 DPA + 0.0001 eicosanoate + 0.0001 elaidate + 0.0013 EPA + 0.0048 gamma-linolenate + 0.0001 henicosanoic acid + 0.0001 lauric acid + 0.0001 lignocerate + 0.0741 linoleate + 0.0037 linolenate + 0.0001 margaric acid + 0.0001 mead acid + 0.0096 myristic acid + 0.0001 nervonic acid + 0.0001 nonadecylic acid + 0.122 oleate + 0.0001 omega-3-arachidonic acid + 0.64 palmitate + 0.0286 palmitolate + 0.0001 pentadecylic acid + 0.0001 physeteric acid + 0.082 stearate + 0.0028 stearidonic acid + 0.0001 tricosanoic acid + 0.0001 tridecylic acid + 0.0001 ximenic acid  (cytosol)
   Evidence: PMID 16137923

8. HMR_0688
   fatty acid-LD-PC pool (liver tissue) ⇌ 0.0005 (10Z)-heptadecenoic acid + 0.0005 (11Z,14Z)-eicosadienoic acid + 0.0005 (11Z,14Z,17Z)-eicosatrienoic acid + 0.0005 (13Z)-eicosenoic acid + 0.0005 (13Z)-octadecenoic acid + 0.0005 (13Z,16Z)-docosadienoic acid + 0.0039 (4Z,7Z,10Z,13Z,16Z)-DPA + 0.0005 (6Z,9Z)-octadecadienoic acid + 0.0005 (6Z,9Z,12Z,15Z,18Z)-TPA + 0.0005 (6Z,9Z,12Z,15Z,18Z,21Z)-THA + 0.0005 (7Z)-octadecenoic acid + 0.0005 (7Z)-tetradecenoic acid + 0.0005 (9E)-tetradecenoic acid + 0.0005 (9Z,12Z,15Z,18Z)-TTA + 0.0005 (9Z,12Z,15Z,18Z,21Z)-TPA + 0.0005 10,13,16,19-docosatetraenoic acid + 0.0005 10,13,16-docosatriynoic acid + 0.0005 12,15,18,21-tetracosatetraenoic acid + 0.0005 13,16,19-docosatrienoic acid + 0.0005 7-palmitoleic acid + 0.0005 8,11-eicosadienoic acid + 0.0005 9-eicosenoic acid + 0.0005 9-heptadecylenic acid + 0.0011 adrenic acid + 0.0709 arachidonate + 0.0005 behenic acid + 0.0005 cerotic acid + 0.0005 cis-cetoleic acid + 0.0005 cis-erucic acid + 0.0005 cis-gondoic acid + 0.0271 cis-vaccenic acid + 0.0252 DHA + 0.0228 dihomo-gamma-linolenate + 0.0056 DPA + 0.0005 eicosanoate + 0.0005 elaidate + 0.0109 EPA + 0.0036 gamma-linolenate + 0.0005 henicosanoic acid + 0.0005 lauric acid + 0.0005 lignocerate + 0.2479 linoleate + 0.0047 linolenate + 0.0005 margaric acid + 0.0005 mead acid + 0.0054 myristic acid + 0.0005 nervonic acid + 0.0005 nonadecylic acid + 0.1143 oleate + 0.0178 omega-3-arachidonic acid + 0.2781 palmitate + 0.0105 palmitolate + 0.0005 pentadecylic acid + 0.0005 physeteric acid + 0.1271 stearate + 0.0026 stearidonic acid + 0.0005 tricosanoic acid + 0.0005 tridecylic acid + 0.0005 ximenic acid  (cytosol)
   Evidence: PMID 16137923

9. HMR_0692
   fatty acid-LD-SM pool (liver tissue) ⇌ 0.002 (10Z)-heptadecenoic acid + 0.002 (11Z,14Z)-eicosadienoic acid + 0.002 (11Z,14Z,17Z)-eicosatrienoic acid + 0.002 (13Z)-eicosenoic acid + 0.002 (13Z)-octadecenoic acid + 0.002 (13Z,16Z)-docosadienoic acid + 0.002 (4Z,7Z,10Z,13Z,16Z)-DPA + 0.002 (6Z,9Z)-octadecadienoic acid + 0.002 (6Z,9Z,12Z,15Z,18Z)-TPA + 0.002 (6Z,9Z,12Z,15Z,18Z,21Z)-THA + 0.002 (7Z)-octadecenoic acid + 0.002 (7Z)-tetradecenoic acid + 0.002 (9E)-tetradecenoic acid + 0.002 (9Z,12Z,15Z,18Z)-TTA + 0.002 (9Z,12Z,15Z,18Z,21Z)-TPA + 0.002 10,13,16,19-docosatetraenoic acid + 0.002 10,13,16-docosatriynoic acid + 0.002 12,15,18,21-tetracosatetraenoic acid + 0.002 13,16,19-docosatrienoic acid + 0.002 7-palmitoleic acid + 0.002 8,11-eicosadienoic acid + 0.002 9-eicosenoic acid + 0.002 9-heptadecylenic acid + 0.002 adrenic acid + 0.0136 arachidonate + 0.002 behenic acid + 0.002 cerotic acid + 0.002 cis-cetoleic acid + 0.002 cis-erucic acid + 0.002 cis-gondoic acid + 0.0453 cis-vaccenic acid + 0.003 DHA + 0.002 dihomo-gamma-linolenate + 0.002 DPA + 0.002 eicosanoate + 0.002 elaidate + 0.0068 EPA + 0.002 gamma-linolenate + 0.002 henicosanoic acid + 0.002 lauric acid + 0.002 lignocerate + 0.025 linoleate + 0.0075 linolenate + 0.002 margaric acid + 0.002 mead acid + 0.011 myristic acid + 0.002 nervonic acid + 0.002 nonadecylic acid + 0.061 oleate + 0.002 omega-3-arachidonic acid + 0.557 palmitate + 0.0358 palmitolate + 0.002 pentadecylic acid + 0.002 physeteric acid + 0.138 stearate + 0.002 stearidonic acid + 0.002 tricosanoic acid + 0.002 tridecylic acid + 0.002 ximenic acid  (cytosol)
   Evidence: PMID 16137923

10. Fatty acid pool formation and breakdown (HMR_10033)
   fatty acid pool ⇌ 0.0004 (10Z)-heptadecenoic acid + 0.0004 (11Z,14Z)-eicosadienoic acid + 0.0004 (11Z,14Z,17Z)-eicosatrienoic acid + 0.0004 (13Z)-eicosenoic acid + 0.0004 (13Z)-octadecenoic acid + 0.0004 (13Z,16Z)-docosadienoic acid + 0.0038 (4Z,7Z,10Z,13Z,16Z)-DPA + 0.0004 (6Z,9Z)-octadecadienoic acid + 0.0004 (6Z,9Z,12Z,15Z,18Z)-TPA + 0.0004 (6Z,9Z,12Z,15Z,18Z,21Z)-THA + 0.0004 (7Z)-octadecenoic acid + 0.0004 (7Z)-tetradecenoic acid + 0.0004 (9E)-tetradecenoic acid + 0.0004 (9Z,12Z,15Z,18Z)-TTA + 0.0004 (9Z,12Z,15Z,18Z,21Z)-TPA + 0.0004 10,13,16,19-docosatetraenoic acid + 0.0004 10,13,16-docosatriynoic acid + 0.0004 12,15,18,21-tetracosatetraenoic acid + 0.0004 13,16,19-docosatrienoic acid + 0.0004 7-palmitoleic acid + 0.0004 8,11-eicosadienoic acid + 0.0004 9-eicosenoic acid + 0.0004 9-heptadecylenic acid + 0.0014 adrenic acid + 0.1083 arachidonate + 0.0004 behenic acid + 0.0004 cerotic acid + 0.0004 cis-cetoleic acid + 0.0004 cis-erucic acid + 0.0004 cis-gondoic acid + 0.025 cis-vaccenic acid + 0.0278 DHA + 0.0215 dihomo-gamma-linolenate + 0.0059 DPA + 0.0004 eicosanoate + 0.0004 elaidate + 0.0116 EPA + 0.0029 gamma-linolenate + 0.0004 henicosanoic acid + 0.0004 lauric acid + 0.0004 lignocerate + 0.1915 linoleate + 0.0084 linolenate + 0.0004 margaric acid + 0.0004 mead acid + 0.0133 myristic acid + 0.0004 nervonic acid + 0.0004 nonadecylic acid + 0.1545 oleate + 0.0115 omega-3-arachidonic acid + 0.222 palmitate + 0.0219 palmitolate + 0.0004 pentadecylic acid + 0.0004 physeteric acid + 0.1498 stearate + 0.0025 stearidonic acid + 0.0004 tricosanoic acid + 0.0004 tridecylic acid + 0.0004 ximenic acid  (cytosol)

11. HMR_0686
   fatty acid-LD-TG2 pool (liver tissue) → 0.0001 (10Z)-heptadecenoic acid + 0.0001 (11Z,14Z)-eicosadienoic acid + 0.0001 (11Z,14Z,17Z)-eicosatrienoic acid + 0.0001 (13Z)-eicosenoic acid + 0.0001 (13Z)-octadecenoic acid + 0.0001 (13Z,16Z)-docosadienoic acid + 0.0016 (4Z,7Z,10Z,13Z,16Z)-DPA + 0.0001 (6Z,9Z)-octadecadienoic acid + 0.0001 (6Z,9Z,12Z,15Z,18Z)-TPA + 0.0001 (6Z,9Z,12Z,15Z,18Z,21Z)-THA + 0.0001 (7Z)-octadecenoic acid + 0.0001 (7Z)-tetradecenoic acid + 0.0001 (9E)-tetradecenoic acid + 0.0001 (9Z,12Z,15Z,18Z)-TTA + 0.0001 (9Z,12Z,15Z,18Z,21Z)-TPA + 0.0001 10,13,16,19-docosatetraenoic acid + 0.0001 10,13,16-docosatriynoic acid + 0.0001 12,15,18,21-tetracosatetraenoic acid + 0.0001 13,16,19-docosatrienoic acid + 0.0001 7-palmitoleic acid + 0.0001 8,11-eicosadienoic acid + 0.0001 9-eicosenoic acid + 0.0001 9-heptadecylenic acid + 0.0032 adrenic acid + 0.0521 arachidonate + 0.0001 behenic acid + 0.0001 cerotic acid + 0.0001 cis-cetoleic acid + 0.0001 cis-erucic acid + 0.0001 cis-gondoic acid + 0.0217 cis-vaccenic acid + 0.0081 DHA + 0.0023 dihomo-gamma-linolenate + 0.0018 DPA + 0.0001 eicosanoate + 0.0001 elaidate + 0.0003 EPA + 0.003 gamma-linolenate + 0.0001 henicosanoic acid + 0.0001 lauric acid + 0.0001 lignocerate + 0.281 linoleate + 0.0119 linolenate + 0.0001 margaric acid + 0.0001 mead acid + 0.0024 myristic acid + 0.0001 nervonic acid + 0.0001 nonadecylic acid + 0.4226 oleate + 0.0001 omega-3-arachidonic acid + 0.12 palmitate + 0.0229 palmitolate + 0.0001 pentadecylic acid + 0.0001 physeteric acid + 0.0384 stearate + 0.0025 stearidonic acid + 0.0001 tricosanoic acid + 0.0001 tridecylic acid + 0.0001 ximenic acid  (cytosol)
   Evidence: PMID 16137923

12. HMR_0687
   fatty acid-LD-TG3 pool (liver tissue) → 0.0001 (10Z)-heptadecenoic acid + 0.0001 (11Z,14Z)-eicosadienoic acid + 0.0001 (11Z,14Z,17Z)-eicosatrienoic acid + 0.0001 (13Z)-eicosenoic acid + 0.0001 (13Z)-octadecenoic acid + 0.0001 (13Z,16Z)-docosadienoic acid + 0.0011 (4Z,7Z,10Z,13Z,16Z)-DPA + 0.0001 (6Z,9Z)-octadecadienoic acid + 0.0001 (6Z,9Z,12Z,15Z,18Z)-TPA + 0.0001 (6Z,9Z,12Z,15Z,18Z,21Z)-THA + 0.0001 (7Z)-octadecenoic acid + 0.0001 (7Z)-tetradecenoic acid + 0.0001 (9E)-tetradecenoic acid + 0.0001 (9Z,12Z,15Z,18Z)-TTA + 0.0001 (9Z,12Z,15Z,18Z,21Z)-TPA + 0.0001 10,13,16,19-docosatetraenoic acid + 0.0001 10,13,16-docosatriynoic acid + 0.0001 12,15,18,21-tetracosatetraenoic acid + 0.0001 13,16,19-docosatrienoic acid + 0.0001 7-palmitoleic acid + 0.0001 8,11-eicosadienoic acid + 0.0001 9-eicosenoic acid + 0.0001 9-heptadecylenic acid + 0.0022 adrenic acid + 0.0264 arachidonate + 0.0001 behenic acid + 0.0001 cerotic acid + 0.0001 cis-cetoleic acid + 0.0001 cis-erucic acid + 0.0001 cis-gondoic acid + 0.0194 cis-vaccenic acid + 0.0221 DHA + 0.0141 dihomo-gamma-linolenate + 0.0038 DPA + 0.0001 eicosanoate + 0.0001 elaidate + 0.0035 EPA + 0.0081 gamma-linolenate + 0.0001 henicosanoic acid + 0.0001 lauric acid + 0.0001 lignocerate + 0.278 linoleate + 0.0023 linolenate + 0.0001 margaric acid + 0.0001 mead acid + 0.003 myristic acid + 0.0001 nervonic acid + 0.0001 nonadecylic acid + 0.4519 oleate + 0.0001 omega-3-arachidonic acid + 0.0849 palmitate + 0.014 palmitolate + 0.0001 pentadecylic acid + 0.0001 physeteric acid + 0.0584 stearate + 0.0026 stearidonic acid + 0.0001 tricosanoic acid + 0.0001 tridecylic acid + 0.0001 ximenic acid  (cytosol)
   Evidence: PMID 16137923

13. HMR_0689
   fatty acid-LD-PE pool (liver tissue) → 0.0005 (10Z)-heptadecenoic acid + 0.0005 (11Z,14Z)-eicosadienoic acid + 0.0005 (11Z,14Z,17Z)-eicosatrienoic acid + 0.0005 (13Z)-eicosenoic acid + 0.0005 (13Z)-octadecenoic acid + 0.0005 (13Z,16Z)-docosadienoic acid + 0.0052 (4Z,7Z,10Z,13Z,16Z)-DPA + 0.0005 (6Z,9Z)-octadecadienoic acid + 0.0005 (6Z,9Z,12Z,15Z,18Z)-TPA + 0.0005 (6Z,9Z,12Z,15Z,18Z,21Z)-THA + 0.0005 (7Z)-octadecenoic acid + 0.0005 (7Z)-tetradecenoic acid + 0.0005 (9E)-tetradecenoic acid + 0.0005 (9Z,12Z,15Z,18Z)-TTA + 0.0005 (9Z,12Z,15Z,18Z,21Z)-TPA + 0.0005 10,13,16,19-docosatetraenoic acid + 0.0005 10,13,16-docosatriynoic acid + 0.0005 12,15,18,21-tetracosatetraenoic acid + 0.0005 13,16,19-docosatrienoic acid + 0.0005 7-palmitoleic acid + 0.0005 8,11-eicosadienoic acid + 0.0005 9-eicosenoic acid + 0.0005 9-heptadecylenic acid + 0.0007 adrenic acid + 0.2125 arachidonate + 0.0005 behenic acid + 0.0005 cerotic acid + 0.0005 cis-cetoleic acid + 0.0005 cis-erucic acid + 0.0005 cis-gondoic acid + 0.0285 cis-vaccenic acid + 0.0459 DHA + 0.0411 dihomo-gamma-linolenate + 0.0067 DPA + 0.0005 eicosanoate + 0.0005 elaidate + 0.0221 EPA + 0.0011 gamma-linolenate + 0.0005 henicosanoic acid + 0.0005 lauric acid + 0.0005 lignocerate + 0.1312 linoleate + 0.0166 linolenate + 0.0005 margaric acid + 0.0005 mead acid + 0.0319 myristic acid + 0.0005 nervonic acid + 0.0005 nonadecylic acid + 0.0619 oleate + 0.0163 omega-3-arachidonic acid + 0.1243 palmitate + 0.0327 palmitolate + 0.0005 pentadecylic acid + 0.0005 physeteric acid + 0.1983 stearate + 0.0025 stearidonic acid + 0.0005 tricosanoic acid + 0.0005 tridecylic acid + 0.0005 ximenic acid  (cytosol)
   Evidence: PMID 16137923

14. HMR_0690
   fatty acid-LD-PS pool (liver tissue) → 0.0005 (10Z)-heptadecenoic acid + 0.0005 (11Z,14Z)-eicosadienoic acid + 0.0005 (11Z,14Z,17Z)-eicosatrienoic acid + 0.0005 (13Z)-eicosenoic acid + 0.0005 (13Z)-octadecenoic acid + 0.0005 (13Z,16Z)-docosadienoic acid + 0.0055 (4Z,7Z,10Z,13Z,16Z)-DPA + 0.0005 (6Z,9Z)-octadecadienoic acid + 0.0005 (6Z,9Z,12Z,15Z,18Z)-TPA + 0.0005 (6Z,9Z,12Z,15Z,18Z,21Z)-THA + 0.0005 (7Z)-octadecenoic acid + 0.0005 (7Z)-tetradecenoic acid + 0.0005 (9E)-tetradecenoic acid + 0.0005 (9Z,12Z,15Z,18Z)-TTA + 0.0005 (9Z,12Z,15Z,18Z,21Z)-TPA + 0.0005 10,13,16,19-docosatetraenoic acid + 0.0005 10,13,16-docosatriynoic acid + 0.0005 12,15,18,21-tetracosatetraenoic acid + 0.0005 13,16,19-docosatrienoic acid + 0.0005 7-palmitoleic acid + 0.0005 8,11-eicosadienoic acid + 0.0005 9-eicosenoic acid + 0.0005 9-heptadecylenic acid + 0.0043 adrenic acid + 0.2005 arachidonate + 0.0005 behenic acid + 0.0005 cerotic acid + 0.0005 cis-cetoleic acid + 0.0005 cis-erucic acid + 0.0005 cis-gondoic acid + 0.0131 cis-vaccenic acid + 0.0931 DHA + 0.0089 dihomo-gamma-linolenate + 0.0329 DPA + 0.0005 eicosanoate + 0.0005 elaidate + 0.0286 EPA + 0.0011 gamma-linolenate + 0.0005 henicosanoic acid + 0.0005 lauric acid + 0.0005 lignocerate + 0.0177 linoleate + 0.0035 linolenate + 0.0005 margaric acid + 0.0005 mead acid + 0.0055 myristic acid + 0.0005 nervonic acid + 0.0005 nonadecylic acid + 0.0323 oleate + 0.0174 omega-3-arachidonic acid + 0.0337 palmitate + 0.0058 palmitolate + 0.0005 pentadecylic acid + 0.0005 physeteric acid + 0.4731 stearate + 0.0025 stearidonic acid + 0.0005 tricosanoic acid + 0.0005 tridecylic acid + 0.0005 ximenic acid  (cytosol)
   Evidence: PMID 16137923

15. HMR_0691
   fatty acid-LD-PI pool (liver tissue) → 0.0005 (10Z)-heptadecenoic acid + 0.0005 (11Z,14Z)-eicosadienoic acid + 0.0005 (11Z,14Z,17Z)-eicosatrienoic acid + 0.0005 (13Z)-eicosenoic acid + 0.0005 (13Z)-octadecenoic acid + 0.0005 (13Z,16Z)-docosadienoic acid + 0.0124 (4Z,7Z,10Z,13Z,16Z)-DPA + 0.0005 (6Z,9Z)-octadecadienoic acid + 0.0005 (6Z,9Z,12Z,15Z,18Z)-TPA + 0.0005 (6Z,9Z,12Z,15Z,18Z,21Z)-THA + 0.0005 (7Z)-octadecenoic acid + 0.0005 (7Z)-tetradecenoic acid + 0.0005 (9E)-tetradecenoic acid + 0.0005 (9Z,12Z,15Z,18Z)-TTA + 0.0005 (9Z,12Z,15Z,18Z,21Z)-TPA + 0.0005 10,13,16,19-docosatetraenoic acid + 0.0005 10,13,16-docosatriynoic acid + 0.0005 12,15,18,21-tetracosatetraenoic acid + 0.0005 13,16,19-docosatrienoic acid + 0.0005 7-palmitoleic acid + 0.0005 8,11-eicosadienoic acid + 0.0005 9-eicosenoic acid + 0.0005 9-heptadecylenic acid + 0.0031 adrenic acid + 0.2118 arachidonate + 0.0005 behenic acid + 0.0005 cerotic acid + 0.0005 cis-cetoleic acid + 0.0005 cis-erucic acid + 0.0005 cis-gondoic acid + 0.0266 cis-vaccenic acid + 0.0269 DHA + 0.0228 dihomo-gamma-linolenate + 0.0101 DPA + 0.0005 eicosanoate + 0.0005 elaidate + 0.0043 EPA + 0.0012 gamma-linolenate + 0.0005 henicosanoic acid + 0.0005 lauric acid + 0.0005 lignocerate + 0.0678 linoleate + 0.0019 linolenate + 0.0005 margaric acid + 0.0005 mead acid + 0.0056 myristic acid + 0.0005 nervonic acid + 0.0005 nonadecylic acid + 0.136 oleate + 0.0179 omega-3-arachidonic acid + 0.0678 palmitate + 0.0053 palmitolate + 0.0005 pentadecylic acid + 0.0005 physeteric acid + 0.3553 stearate + 0.0027 stearidonic acid + 0.0005 tricosanoic acid + 0.0005 tridecylic acid + 0.0005 ximenic acid  (cytosol)
   Evidence: PMID 16137923

16. HMR_1185
   4(R)-hydroxy-dodec-(6Z)-enoate + CoA → (2E)-dodecenoyl-CoA + H+ + O2  (mitochondria)

17. HMR_1227
   4(S)-hydroxy-dodec-(6Z)-enoate + CoA → (2E)-dodecenoyl-CoA + H+ + O2  (mitochondria)

18. HMR_5233
   HDL remnant → 2 apoA1 + 30 H+ + 90 PC-LD pool + 25 PE-LD pool + 30 PS-LD pool + 75 SM pool  (lysosome)

19. HMR_5234
   2 apoA1 + 20 cholesterol + 160 cholesterol-ester pool + 30 H+ + 90 PC-LD pool + 25 PE-LD pool + 30 PS-LD pool + 75 SM pool → HDL  (endoplasmic reticulum)

20. HMR_5238
   LDL remnant → 25 2-lysolecithin pool + apoB100 + 110 CDP-diacylglycerol-LD-PI pool + 220 H+ + 425 PC-LD pool + 30 PE-LD pool + 160 SM pool  (lysosome)

21. HMR_5239
   25 2-lysolecithin pool + apoB100 + 110 CDP-diacylglycerol-LD-PI pool + 680 cholesterol + 1515 cholesterol-ester pool + 220 H+ + 425 PC-LD pool + 30 PE-LD pool + 160 SM pool → LDL  (endoplasmic reticulum)

22. HMR_5243
   VLDL remnant → 165 2-lysolecithin pool + apoB100 + 7 apoE + 500 cholesterol + 1645 cholesterol-ester pool + H+ + 2165 PC-LD pool + 185 PE-LD pool + PI pool + 755 SM pool  (lysosome)

23. cholesterol-ester pool formation and breakdown (HMR_10037)
   cholesterol-ester pool ⇌ 0.0004 cholesterol-ester-10,13,16,19-docosa + 0.0004 cholesterol-ester-10,13,16-docosa + 0.0004 cholesterol-ester-10-hepta + 0.0004 cholesterol-ester-11,14,17-eico + 0.0004 cholesterol-ester-11,14-eicosa + 0.0004 cholesterol-ester-11-docose + 0.0004 cholesterol-ester-11-eico + 0.0004 cholesterol-ester-12,15,18,21-tetracosa + 0.0004 cholesterol-ester-13,16,19-doco + 0.0004 cholesterol-ester-13,16-docosa + 0.0004 cholesterol-ester-13-docose + 0.0004 cholesterol-ester-13-eicose + 0.0004 cholesterol-ester-13-octade + 0.0004 cholesterol-ester-15-tetra + 0.0278 cholesterol-ester-4,7,10,13,16,19-doco + 0.0038 cholesterol-ester-4,7,10,13,16-docosa + 0.0116 cholesterol-ester-5,8,11,14,17-eico + 0.0004 cholesterol-ester-5,8,11-eico + 0.0004 cholesterol-ester-5-tetra + 0.0004 cholesterol-ester-6,9,12,15,18,21-tetra + 0.0004 cholesterol-ester-6,9,12,15,18-tetraco + 0.0025 cholesterol-ester-6,9,12,15-octa + 0.0004 cholesterol-ester-6,9-octa + 0.0059 cholesterol-ester-7,10,13,16,19-docosa + 0.0014 cholesterol-ester-7,10,13,16-docosa + 0.0004 cholesterol-ester-7-hexa + 0.0004 cholesterol-ester-7-octade + 0.0004 cholesterol-ester-7-tetrade + 0.0115 cholesterol-ester-8,11,14,17-eico + 0.0004 cholesterol-ester-8,11-eico + 0.0004 cholesterol-ester-9,12,15,18,21-tetra + 0.0004 cholesterol-ester-9,12,15,18-tetraco + 0.0004 cholesterol-ester-9-eicose + 0.0004 cholesterol-ester-9-heptade + 0.0004 cholesterol-ester-9-octa + 0.0004 cholesterol-ester-9-tetrade + 0.1083 cholesterol-ester-arach + 0.025 cholesterol-ester-cis-vac + 0.0215 cholesterol-ester-dihomo-gamma + 0.0004 cholesterol-ester-docosa + 0.0004 cholesterol-ester-eico + 0.0029 cholesterol-ester-gamma-lin + 0.0004 cholesterol-ester-heneico + 0.0004 cholesterol-ester-hepta + 0.0004 cholesterol-ester-hexacosa + 0.0004 cholesterol-ester-hexecose + 0.0004 cholesterol-ester-laur + 0.1915 cholesterol-ester-lin + 0.0084 cholesterol-ester-linolen + 0.0133 cholesterol-ester-myrist + 0.0004 cholesterol-ester-nanode + 0.1545 cholesterol-ester-ol + 0.222 cholesterol-ester-palm + 0.0219 cholesterol-ester-palmn + 0.0004 cholesterol-ester-penta + 0.1498 cholesterol-ester-stea + 0.0004 cholesterol-ester-tetraco + 0.0004 cholesterol-ester-trico + 0.0004 cholesterol-ester-tridec  (lysosome)

24. HMR_5244
   165 2-lysolecithin pool + apoB100 + 7 apoE + 500 cholesterol + 1645 cholesterol-ester pool + H+ + 2165 PC-LD pool + 185 PE-LD pool + PI pool + 755 SM pool + 10385 TAG-VLDL pool → VLDL  (endoplasmic reticulum)

25. HMR_5247
   chylomicron remnant → 2-lysolecithin pool + apoB48 + apoE + 2 cholesterol + 3 cholesterol-ester pool + 2 H+ + PC-LD pool + PE-LD pool + PI pool + PS-LD pool + SM pool + 90 TAG-chylomicron pool  (lysosome)

26. HMR_5257
   fatty acid-LD-PC pool (liver tissue) → 0.0005 (10Z)-heptadecenoic acid + 0.0005 (11Z,14Z)-eicosadienoic acid + 0.0005 (11Z,14Z,17Z)-eicosatrienoic acid + 0.0005 (13Z)-eicosenoic acid + 0.0005 (13Z)-octadecenoic acid + 0.0005 (13Z,16Z)-docosadienoic acid + 0.0039 (4Z,7Z,10Z,13Z,16Z)-DPA + 0.0005 (6Z,9Z)-octadecadienoic acid + 0.0005 (6Z,9Z,12Z,15Z,18Z)-TPA + 0.0005 (6Z,9Z,12Z,15Z,18Z,21Z)-THA + 0.0005 (7Z)-octadecenoic acid + 0.0005 (7Z)-tetradecenoic acid + 0.0005 (9E)-tetradecenoic acid + 0.0005 (9Z,12Z,15Z,18Z)-TTA + 0.0005 (9Z,12Z,15Z,18Z,21Z)-TPA + 0.0005 10,13,16,19-docosatetraenoic acid + 0.0005 10,13,16-docosatriynoic acid + 0.0005 12,15,18,21-tetracosatetraenoic acid + 0.0005 13,16,19-docosatrienoic acid + 0.0005 7-palmitoleic acid + 0.0005 8,11-eicosadienoic acid + 0.0005 9-eicosenoic acid + 0.0005 9-heptadecylenic acid + 0.0011 adrenic acid + 0.0709 arachidonate + 0.0005 behenic acid + 0.0005 cerotic acid + 0.0005 cis-cetoleic acid + 0.0005 cis-erucic acid + 0.0005 cis-gondoic acid + 0.0271 cis-vaccenic acid + 0.0252 DHA + 0.0228 dihomo-gamma-linolenate + 0.0056 DPA + 0.0005 eicosanoate + 0.0005 elaidate + 0.0109 EPA + 0.0036 gamma-linolenate + 0.0005 henicosanoic acid + 0.0005 lauric acid + 0.0005 lignocerate + 0.2479 linoleate + 0.0047 linolenate + 0.0005 margaric acid + 0.0005 mead acid + 0.0054 myristic acid + 0.0005 nervonic acid + 0.0005 nonadecylic acid + 0.1143 oleate + 0.0178 omega-3-arachidonic acid + 0.2781 palmitate + 0.0105 palmitolate + 0.0005 pentadecylic acid + 0.0005 physeteric acid + 0.1271 stearate + 0.0026 stearidonic acid + 0.0005 tricosanoic acid + 0.0005 tridecylic acid + 0.0005 ximenic acid  (endoplasmic reticulum)
   Evidence: PMID 16137923

27. Fatty acid pool formation and breakdown (HMR_10034)
   fatty acid pool ⇌ 0.0004 (10Z)-heptadecenoic acid + 0.0004 (11Z,14Z)-eicosadienoic acid + 0.0004 (11Z,14Z,17Z)-eicosatrienoic acid + 0.0004 (13Z)-eicosenoic acid + 0.0004 (13Z)-octadecenoic acid + 0.0004 (13Z,16Z)-docosadienoic acid + 0.0038 (4Z,7Z,10Z,13Z,16Z)-DPA + 0.0004 (6Z,9Z)-octadecadienoic acid + 0.0004 (6Z,9Z,12Z,15Z,18Z)-TPA + 0.0004 (6Z,9Z,12Z,15Z,18Z,21Z)-THA + 0.0004 (7Z)-octadecenoic acid + 0.0004 (7Z)-tetradecenoic acid + 0.0004 (9E)-tetradecenoic acid + 0.0004 (9Z,12Z,15Z,18Z)-TTA + 0.0004 (9Z,12Z,15Z,18Z,21Z)-TPA + 0.0004 10,13,16,19-docosatetraenoic acid + 0.0004 10,13,16-docosatriynoic acid + 0.0004 12,15,18,21-tetracosatetraenoic acid + 0.0004 13,16,19-docosatrienoic acid + 0.0004 7-palmitoleic acid + 0.0004 8,11-eicosadienoic acid + 0.0004 9-eicosenoic acid + 0.0004 9-heptadecylenic acid + 0.0014 adrenic acid + 0.1083 arachidonate + 0.0004 behenic acid + 0.0004 cerotic acid + 0.0004 cis-cetoleic acid + 0.0004 cis-erucic acid + 0.0004 cis-gondoic acid + 0.025 cis-vaccenic acid + 0.0278 DHA + 0.0215 dihomo-gamma-linolenate + 0.0059 DPA + 0.0004 eicosanoate + 0.0004 elaidate + 0.0116 EPA + 0.0029 gamma-linolenate + 0.0004 henicosanoic acid + 0.0004 lauric acid + 0.0004 lignocerate + 0.1915 linoleate + 0.0084 linolenate + 0.0004 margaric acid + 0.0004 mead acid + 0.0133 myristic acid + 0.0004 nervonic acid + 0.0004 nonadecylic acid + 0.1545 oleate + 0.0115 omega-3-arachidonic acid + 0.222 palmitate + 0.0219 palmitolate + 0.0004 pentadecylic acid + 0.0004 physeteric acid + 0.1498 stearate + 0.0025 stearidonic acid + 0.0004 tricosanoic acid + 0.0004 tridecylic acid + 0.0004 ximenic acid  (endoplasmic reticulum)

28. HMR_9022
   TAG-extraction → 0.5 TAG-chylomicron pool + 0.5 TAG-VLDL pool  (extracellular)

29. 1-acylglycerol-3-phosphate pool formation and breakdown (HMR_10035)
   1-acylglycerol-3P pool ⇌ 0.0004 1-acylglycerol-3P-10,13,16,19-doco + 0.0004 1-acylglycerol-3P-10,13,16-docosa + 0.0004 1-acylglycerol-3P-10-heptade + 0.0004 1-acylglycerol-3P-11,14,17-eico + 0.0004 1-acylglycerol-3P-11,14-eicosa + 0.0004 1-acylglycerol-3P-11-docose + 0.0004 1-acylglycerol-3P-11-eico + 0.0004 1-acylglycerol-3P-12,15,18,21-tetra + 0.0004 1-acylglycerol-3P-13,16,19-doco + 0.0004 1-acylglycerol-3P-13,16-docosa + 0.0004 1-acylglycerol-3P-13-docose + 0.0004 1-acylglycerol-3P-13-eicose + 0.0004 1-acylglycerol-3P-13-octade + 0.0004 1-acylglycerol-3P-15-tetra + 0.0278 1-acylglycerol-3P-4,7,10,13,16,19-doco + 0.0038 1-acylglycerol-3P-4,7,10,13,16-docosa + 0.0116 1-acylglycerol-3P-5,8,11,14,17-eico + 0.0004 1-acylglycerol-3P-5,8,11-eico + 0.0004 1-acylglycerol-3P-5-tetrade + 0.0004 1-acylglycerol-3P-6,9,12,15,18,21-tetra + 0.0004 1-acylglycerol-3P-6,9,12,15,18-tetraco + 0.0025 1-acylglycerol-3P-6,9,12,15-octa + 0.0004 1-acylglycerol-3P-6,9-octa + 0.0059 1-acylglycerol-3P-7,10,13,16,19-docosa + 0.0014 1-acylglycerol-3P-7,10,13,16-docosa + 0.0004 1-acylglycerol-3P-7-hexade + 0.0004 1-acylglycerol-3P-7-octade + 0.0004 1-acylglycerol-3P-7-tetrade + 0.0115 1-acylglycerol-3P-8,11,14,17-eico + 0.0004 1-acylglycerol-3P-8,11-eico + 0.0004 1-acylglycerol-3P-9,12,15,18,21-tetra + 0.0004 1-acylglycerol-3P-9,12,15,18-tetraco + 0.0004 1-acylglycerol-3P-9-eicose + 0.0004 1-acylglycerol-3P-9-heptade + 0.0004 1-acylglycerol-3P-9-octade + 0.0004 1-acylglycerol-3P-9-tetrade + 0.1083 1-acylglycerol-3P-arach + 0.025 1-acylglycerol-3P-cis-vac + 0.0215 1-acylglycerol-3P-dihomo-gamma + 0.0004 1-acylglycerol-3P-docosa + 0.0004 1-acylglycerol-3P-eico + 0.0029 1-acylglycerol-3P-gamma-lin + 0.0004 1-acylglycerol-3P-heneico + 0.0004 1-acylglycerol-3P-heptade + 0.0004 1-acylglycerol-3P-hexacosa + 0.0004 1-acylglycerol-3P-hexecose + 0.0004 1-acylglycerol-3P-laur + 0.1915 1-acylglycerol-3P-lin + 0.0084 1-acylglycerol-3P-linolen + 0.0133 1-acylglycerol-3P-myrist + 0.0004 1-acylglycerol-3P-nanode + 0.1545 1-acylglycerol-3P-ol + 0.222 1-acylglycerol-3P-palm + 0.0219 1-acylglycerol-3P-palmn + 0.0004 1-acylglycerol-3P-pentade + 0.1498 1-acylglycerol-3P-stea + 0.0004 1-acylglycerol-3P-tetraco + 0.0004 1-acylglycerol-3P-trico + 0.0004 1-acylglycerol-3P-tridec  (cytosol)

30. HMR_0555
   0.0001 1-acylglycerol-3P-10,13,16,19-doco + 0.0001 1-acylglycerol-3P-10,13,16-docosa + 0.0001 1-acylglycerol-3P-10-heptade + 0.0001 1-acylglycerol-3P-11,14,17-eico + 0.0001 1-acylglycerol-3P-11,14-eicosa + 0.0001 1-acylglycerol-3P-11-docose + 0.0001 1-acylglycerol-3P-11-eico + 0.0001 1-acylglycerol-3P-12,15,18,21-tetra + 0.0001 1-acylglycerol-3P-13,16,19-doco + 0.0001 1-acylglycerol-3P-13,16-docosa + 0.0001 1-acylglycerol-3P-13-docose + 0.0001 1-acylglycerol-3P-13-eicose + 0.0001 1-acylglycerol-3P-13-octade + 0.0001 1-acylglycerol-3P-15-tetra + 0.0005 1-acylglycerol-3P-4,7,10,13,16,19-doco + 0.0001 1-acylglycerol-3P-4,7,10,13,16-docosa + 0.0013 1-acylglycerol-3P-5,8,11,14,17-eico + 0.0001 1-acylglycerol-3P-5,8,11-eico + 0.0001 1-acylglycerol-3P-5-tetrade + 0.0001 1-acylglycerol-3P-6,9,12,15,18,21-tetra + 0.0001 1-acylglycerol-3P-6,9,12,15,18-tetraco + 0.0028 1-acylglycerol-3P-6,9,12,15-octa + 0.0001 1-acylglycerol-3P-6,9-octa + 0.0017 1-acylglycerol-3P-7,10,13,16,19-docosa + 0.0001 1-acylglycerol-3P-7,10,13,16-docosa + 0.0286 1-acylglycerol-3P-7-hexade + 0.0001 1-acylglycerol-3P-7-octade + 0.0001 1-acylglycerol-3P-7-tetrade + 0.0001 1-acylglycerol-3P-8,11,14,17-eico + 0.0001 1-acylglycerol-3P-8,11-eico + 0.0001 1-acylglycerol-3P-9,12,15,18,21-tetra + 0.0001 1-acylglycerol-3P-9,12,15,18-tetraco + 0.0001 1-acylglycerol-3P-9-eicose + 0.0001 1-acylglycerol-3P-9-heptade + 0.0001 1-acylglycerol-3P-9-octade + 0.0001 1-acylglycerol-3P-9-tetrade + 0.0024 1-acylglycerol-3P-arach + 0.0208 1-acylglycerol-3P-cis-vac + 0.0013 1-acylglycerol-3P-dihomo-gamma + 0.0001 1-acylglycerol-3P-docosa + 0.0001 1-acylglycerol-3P-eico + 0.0048 1-acylglycerol-3P-gamma-lin + 0.0001 1-acylglycerol-3P-heneico + 0.0001 1-acylglycerol-3P-heptade + 0.0001 1-acylglycerol-3P-hexacosa + 0.0001 1-acylglycerol-3P-hexecose + 0.0001 1-acylglycerol-3P-laur + 0.0741 1-acylglycerol-3P-lin + 0.0037 1-acylglycerol-3P-linolen + 0.0096 1-acylglycerol-3P-myrist + 0.0001 1-acylglycerol-3P-nanode + 0.122 1-acylglycerol-3P-ol + 0.64 1-acylglycerol-3P-palm + 0.0001 1-acylglycerol-3P-palmn + 0.0001 1-acylglycerol-3P-pentade + 0.082 1-acylglycerol-3P-stea + 0.0001 1-acylglycerol-3P-tetraco + 0.0001 1-acylglycerol-3P-trico + 0.0001 1-acylglycerol-3P-tridec → 1-acylglycerol-3P-LD-TG1 pool (liver tissue)  (cytosol)
   Evidence: PMID 16137923

31. HMR_0556
   0.0005 1-acylglycerol-3P-10,13,16,19-doco + 0.0005 1-acylglycerol-3P-10,13,16-docosa + 0.0005 1-acylglycerol-3P-10-heptade + 0.0005 1-acylglycerol-3P-11,14,17-eico + 0.0005 1-acylglycerol-3P-11,14-eicosa + 0.0005 1-acylglycerol-3P-11-docose + 0.0005 1-acylglycerol-3P-11-eico + 0.0005 1-acylglycerol-3P-12,15,18,21-tetra + 0.0005 1-acylglycerol-3P-13,16,19-doco + 0.0005 1-acylglycerol-3P-13,16-docosa + 0.0005 1-acylglycerol-3P-13-docose + 0.0005 1-acylglycerol-3P-13-eicose + 0.0005 1-acylglycerol-3P-13-octade + 0.0005 1-acylglycerol-3P-15-tetra + 0.0252 1-acylglycerol-3P-4,7,10,13,16,19-doco + 0.0039 1-acylglycerol-3P-4,7,10,13,16-docosa + 0.0109 1-acylglycerol-3P-5,8,11,14,17-eico + 0.0005 1-acylglycerol-3P-5,8,11-eico + 0.0005 1-acylglycerol-3P-5-tetrade + 0.0005 1-acylglycerol-3P-6,9,12,15,18,21-tetra + 0.0005 1-acylglycerol-3P-6,9,12,15,18-tetraco + 0.0026 1-acylglycerol-3P-6,9,12,15-octa + 0.0005 1-acylglycerol-3P-6,9-octa + 0.0056 1-acylglycerol-3P-7,10,13,16,19-docosa + 0.0011 1-acylglycerol-3P-7,10,13,16-docosa + 0.0105 1-acylglycerol-3P-7-hexade + 0.0005 1-acylglycerol-3P-7-octade + 0.0005 1-acylglycerol-3P-7-tetrade + 0.0178 1-acylglycerol-3P-8,11,14,17-eico + 0.0005 1-acylglycerol-3P-8,11-eico + 0.0005 1-acylglycerol-3P-9,12,15,18,21-tetra + 0.0005 1-acylglycerol-3P-9,12,15,18-tetraco + 0.0005 1-acylglycerol-3P-9-eicose + 0.0005 1-acylglycerol-3P-9-heptade + 0.0005 1-acylglycerol-3P-9-octade + 0.0005 1-acylglycerol-3P-9-tetrade + 0.0709 1-acylglycerol-3P-arach + 0.0271 1-acylglycerol-3P-cis-vac + 0.0228 1-acylglycerol-3P-dihomo-gamma + 0.0005 1-acylglycerol-3P-docosa + 0.0005 1-acylglycerol-3P-eico + 0.0036 1-acylglycerol-3P-gamma-lin + 0.0005 1-acylglycerol-3P-heneico + 0.0005 1-acylglycerol-3P-heptade + 0.0005 1-acylglycerol-3P-hexacosa + 0.0005 1-acylglycerol-3P-hexecose + 0.0005 1-acylglycerol-3P-laur + 0.2479 1-acylglycerol-3P-lin + 0.0047 1-acylglycerol-3P-linolen + 0.0054 1-acylglycerol-3P-myrist + 0.0005 1-acylglycerol-3P-nanode + 0.1143 1-acylglycerol-3P-ol + 0.2781 1-acylglycerol-3P-palm + 0.0005 1-acylglycerol-3P-palmn + 0.0005 1-acylglycerol-3P-pentade + 0.1271 1-acylglycerol-3P-stea + 0.0005 1-acylglycerol-3P-tetraco + 0.0005 1-acylglycerol-3P-trico + 0.0005 1-acylglycerol-3P-tridec → 1-acylglycerol-3P-LD-PC pool (liver tissue)  (cytosol)
   Evidence: PMID 16137924

32. HMR_0557
   0.0005 1-acylglycerol-3P-10,13,16,19-doco + 0.0005 1-acylglycerol-3P-10,13,16-docosa + 0.0005 1-acylglycerol-3P-10-heptade + 0.0005 1-acylglycerol-3P-11,14,17-eico + 0.0005 1-acylglycerol-3P-11,14-eicosa + 0.0005 1-acylglycerol-3P-11-docose + 0.0005 1-acylglycerol-3P-11-eico + 0.0005 1-acylglycerol-3P-12,15,18,21-tetra + 0.0005 1-acylglycerol-3P-13,16,19-doco + 0.0005 1-acylglycerol-3P-13,16-docosa + 0.0005 1-acylglycerol-3P-13-docose + 0.0005 1-acylglycerol-3P-13-eicose + 0.0005 1-acylglycerol-3P-13-octade + 0.0005 1-acylglycerol-3P-15-tetra + 0.0459 1-acylglycerol-3P-4,7,10,13,16,19-doco + 0.0052 1-acylglycerol-3P-4,7,10,13,16-docosa + 0.0221 1-acylglycerol-3P-5,8,11,14,17-eico + 0.0005 1-acylglycerol-3P-5,8,11-eico + 0.0005 1-acylglycerol-3P-5-tetrade + 0.0005 1-acylglycerol-3P-6,9,12,15,18,21-tetra + 0.0005 1-acylglycerol-3P-6,9,12,15,18-tetraco + 0.0025 1-acylglycerol-3P-6,9,12,15-octa + 0.0005 1-acylglycerol-3P-6,9-octa + 0.0067 1-acylglycerol-3P-7,10,13,16,19-docosa + 0.0007 1-acylglycerol-3P-7,10,13,16-docosa + 0.0327 1-acylglycerol-3P-7-hexade + 0.0005 1-acylglycerol-3P-7-octade + 0.0005 1-acylglycerol-3P-7-tetrade + 0.0163 1-acylglycerol-3P-8,11,14,17-eico + 0.0005 1-acylglycerol-3P-8,11-eico + 0.0005 1-acylglycerol-3P-9,12,15,18,21-tetra + 0.0005 1-acylglycerol-3P-9,12,15,18-tetraco + 0.0005 1-acylglycerol-3P-9-eicose + 0.0005 1-acylglycerol-3P-9-heptade + 0.0005 1-acylglycerol-3P-9-octade + 0.0005 1-acylglycerol-3P-9-tetrade + 0.2125 1-acylglycerol-3P-arach + 0.0285 1-acylglycerol-3P-cis-vac + 0.0411 1-acylglycerol-3P-dihomo-gamma + 0.0005 1-acylglycerol-3P-docosa + 0.0005 1-acylglycerol-3P-eico + 0.0011 1-acylglycerol-3P-gamma-lin + 0.0005 1-acylglycerol-3P-heneico + 0.0005 1-acylglycerol-3P-heptade + 0.0005 1-acylglycerol-3P-hexacosa + 0.0005 1-acylglycerol-3P-hexecose + 0.0005 1-acylglycerol-3P-laur + 0.1312 1-acylglycerol-3P-lin + 0.0166 1-acylglycerol-3P-linolen + 0.0319 1-acylglycerol-3P-myrist + 0.0005 1-acylglycerol-3P-nanode + 0.0619 1-acylglycerol-3P-ol + 0.1243 1-acylglycerol-3P-palm + 0.0005 1-acylglycerol-3P-palmn + 0.0005 1-acylglycerol-3P-pentade + 0.1983 1-acylglycerol-3P-stea + 0.0005 1-acylglycerol-3P-tetraco + 0.0005 1-acylglycerol-3P-trico + 0.0005 1-acylglycerol-3P-tridec → 1-acylglycerol-3P-LD-PE pool (liver tissue)  (cytosol)
   Evidence: PMID 16137925